Clusters of the STRING functional association network
Organism: Streptomyces cellulosae

Mostly uncharacterized, incl. Tricarboxylic acid metabolic process, and PQQ-like domain: GCA_000721105_00357; GCA_000721105_01228; GCA_000721105_01229; GCA_000721105_01230; GCA_000721105_01549; GCA_000721105_01852; GCA_000721105_01948; GCA_000721105_02388; GCA_000721105_02390; GCA_000721105_02391; GCA_000721105_02423; GCA_000721105_02472; GCA_000721105_02584; GCA_000721105_02710; GCA_000721105_02846; GCA_000721105_03113; GCA_000721105_03114; GCA_000721105_03520; GCA_000721105_03847; GCA_000721105_04227; GCA_000721105_04228; GCA_000721105_04357; GCA_000721105_04385; GCA_000721105_04386; GCA_000721105_04781; GCA_000721105_04782; GCA_000721105_04783; GCA_000721105_04962; GCA_000721105_05405; GCA_000721105_05553; GCA_000721105_05563; GCA_000721105_05687; GCA_000721105_05707; GCA_000721105_06769; GCA_000721105_07803; GCA_000721105_07995; GCA_000721105_08271; GCA_000721105_08695
Mostly uncharacterized, incl. Tricarboxylic acid metabolic process, and PQQ-like domain: GCA_000721105_00357; GCA_000721105_01228; GCA_000721105_01229; GCA_000721105_01230; GCA_000721105_01549; GCA_000721105_01852; GCA_000721105_01948; GCA_000721105_02423; GCA_000721105_02584; GCA_000721105_02710; GCA_000721105_03113; GCA_000721105_03114; GCA_000721105_03520; GCA_000721105_03847; GCA_000721105_04227; GCA_000721105_04228; GCA_000721105_04357; GCA_000721105_04385; GCA_000721105_04386; GCA_000721105_04781; GCA_000721105_04782; GCA_000721105_04783; GCA_000721105_04962; GCA_000721105_05405; GCA_000721105_05553; GCA_000721105_05563; GCA_000721105_05687; GCA_000721105_05707; GCA_000721105_07803; GCA_000721105_07995; GCA_000721105_08271; GCA_000721105_08695
Mostly uncharacterized, incl. PQQ-like domain, and Choline/ethanolamine kinase: GCA_000721105_00357; GCA_000721105_01549; GCA_000721105_01852; GCA_000721105_01948; GCA_000721105_02423; GCA_000721105_02584; GCA_000721105_02710; GCA_000721105_03113; GCA_000721105_03114; GCA_000721105_03520; GCA_000721105_03847; GCA_000721105_04227; GCA_000721105_04228; GCA_000721105_04357; GCA_000721105_04962; GCA_000721105_05405; GCA_000721105_05553; GCA_000721105_05687; GCA_000721105_08271; GCA_000721105_08695
Mixed, incl. PQQ-like domain, and SMI1 / KNR4 family: GCA_000721105_00357; GCA_000721105_01549; GCA_000721105_01852; GCA_000721105_01948; GCA_000721105_02423; GCA_000721105_02584; GCA_000721105_02710; GCA_000721105_03113; GCA_000721105_03114; GCA_000721105_03520; GCA_000721105_03847; GCA_000721105_04357; GCA_000721105_05405; GCA_000721105_08271; GCA_000721105_08695
Mixed, incl. PQQ-like domain, and SMI1 / KNR4 family: GCA_000721105_01549; GCA_000721105_01852; GCA_000721105_01948; GCA_000721105_02423; GCA_000721105_02584; GCA_000721105_03113; GCA_000721105_03114; GCA_000721105_03520; GCA_000721105_03847; GCA_000721105_05405
Mixed, incl. SMI1 / KNR4 family, and Protein-exporting ATPase activity: GCA_000721105_01549; GCA_000721105_01852; GCA_000721105_02584; GCA_000721105_03520; GCA_000721105_05405
PQQ-like domain, and Von Willebrand factor (vWF) type A domain: GCA_000721105_01948; GCA_000721105_02423; GCA_000721105_03113; GCA_000721105_03114; GCA_000721105_03847
Mixed, incl. Acyltransferase family, and Serine-type endopeptidase activity: GCA_000721105_04385; GCA_000721105_04386; GCA_000721105_04781; GCA_000721105_04783; GCA_000721105_05707; GCA_000721105_07995
Haloacid dehalogenase-like hydrolase, and Helix_turn_helix gluconate operon transcriptional repressor: GCA_000721105_04957; GCA_000721105_04958; GCA_000721105_04959; GCA_000721105_04960; GCA_000721105_04961
Mixed, incl. D-serine catabolic process, and Beta-lactamase enzyme family: GCA_000721105_04614; GCA_000721105_04615; GCA_000721105_04616; GCA_000721105_04617; GCA_000721105_04618
Mixed, incl. Protein of unknown function (DUF402), and Acetyltransferase (GNAT) domain: GCA_000721105_05535; GCA_000721105_05536; GCA_000721105_06161; GCA_000721105_06162; GCA_000721105_06163
Mixed, incl. RDD family, and Thylakoid: GCA_000721105_04089; GCA_000721105_04090; GCA_000721105_04091; GCA_000721105_04092; GCA_000721105_04094
Mixed, incl. Protein carboxylation, and Putative restriction endonuclease: GCA_000721105_08568; GCA_000721105_08569; GCA_000721105_08570; GCA_000721105_08571; GCA_000721105_08572
Mixed, incl. Sodium:solute symporter family, and Domain of unknown function (DUF397): GCA_000721105_03240; GCA_000721105_03245; GCA_000721105_03246; GCA_000721105_03247; GCA_000721105_03248
Lysozyme activity, and Putative peptidoglycan binding domain: GCA_000721105_02823; GCA_000721105_03508; GCA_000721105_03509; GCA_000721105_03510; GCA_000721105_03511
Mixed, incl. Protein of unknown function (DUF3533), and Septum formation: GCA_000721105_02226; GCA_000721105_02227; GCA_000721105_02228; GCA_000721105_02229; GCA_000721105_02230; GCA_000721105_02231
Mostly uncharacterized, incl. Basal transcription factors, and Glucose metabolic process: GCA_000721105_02122; GCA_000721105_02123; GCA_000721105_02124; GCA_000721105_02125; GCA_000721105_02127; GCA_000721105_02128; GCA_000721105_02129; GCA_000721105_02130; GCA_000721105_02131; GCA_000721105_02198; GCA_000721105_02199; GCA_000721105_02200; GCA_000721105_02721; GCA_000721105_03373; GCA_000721105_03374; GCA_000721105_03590; GCA_000721105_03591; GCA_000721105_03592; GCA_000721105_03593; GCA_000721105_03594; GCA_000721105_03595; GCA_000721105_03916; GCA_000721105_03918; GCA_000721105_04156; GCA_000721105_04158; GCA_000721105_04159; GCA_000721105_04161; GCA_000721105_04980; GCA_000721105_07752; GCA_000721105_07755
Mostly uncharacterized, incl. AAA domain, and Cysteine dioxygenase type I: GCA_000721105_02122; GCA_000721105_02123; GCA_000721105_02124; GCA_000721105_02125; GCA_000721105_02127; GCA_000721105_02128; GCA_000721105_02129; GCA_000721105_02130; GCA_000721105_02131; GCA_000721105_02721; GCA_000721105_03373; GCA_000721105_03374; GCA_000721105_03590; GCA_000721105_03591; GCA_000721105_03592; GCA_000721105_03593; GCA_000721105_03594; GCA_000721105_03595; GCA_000721105_03916; GCA_000721105_03918; GCA_000721105_04980; GCA_000721105_07752; GCA_000721105_07755
Mostly uncharacterized, incl. Transmembrane secretion effector, and CorA-like Mg2+ transporter protein: GCA_000721105_02122; GCA_000721105_02123; GCA_000721105_02124; GCA_000721105_02125; GCA_000721105_02127; GCA_000721105_02128; GCA_000721105_02129; GCA_000721105_02130; GCA_000721105_02131; GCA_000721105_02721; GCA_000721105_03373; GCA_000721105_03374; GCA_000721105_04980
Mixed, incl. ABC-2 family transporter protein, and Lipoprotein: GCA_000721105_02127; GCA_000721105_02128; GCA_000721105_02129; GCA_000721105_02130; GCA_000721105_02131
Mixed, incl. AAA domain, and Cysteine dioxygenase type I: GCA_000721105_03590; GCA_000721105_03591; GCA_000721105_03592; GCA_000721105_03593; GCA_000721105_03594; GCA_000721105_03595; GCA_000721105_03916; GCA_000721105_03918; GCA_000721105_07752; GCA_000721105_07755
Mixed, incl. AAA domain, and Sugar-phosphatase activity: GCA_000721105_03591; GCA_000721105_03592; GCA_000721105_03593; GCA_000721105_03594; GCA_000721105_03595
Mixed, incl. Anion-transporting ATPase, and Calcineurin-like phosphoesterase superfamily domain: GCA_000721105_02198; GCA_000721105_02199; GCA_000721105_02200; GCA_000721105_04156; GCA_000721105_04158; GCA_000721105_04159; GCA_000721105_04161
Protein serine/threonine kinase activity, and Forkhead associated domain: GCA_000721105_00197; GCA_000721105_00313; GCA_000721105_01122; GCA_000721105_01123; GCA_000721105_01206; GCA_000721105_01634; GCA_000721105_01635; GCA_000721105_01637; GCA_000721105_01990; GCA_000721105_01992; GCA_000721105_02033; GCA_000721105_02034; GCA_000721105_02035; GCA_000721105_02038; GCA_000721105_02050; GCA_000721105_02051; GCA_000721105_02072; GCA_000721105_02073; GCA_000721105_02074; GCA_000721105_02075; GCA_000721105_02076; GCA_000721105_02077; GCA_000721105_02079; GCA_000721105_02434; GCA_000721105_02447; GCA_000721105_02448; GCA_000721105_02449; GCA_000721105_02953; GCA_000721105_02954; GCA_000721105_02955; GCA_000721105_03463; GCA_000721105_03495; GCA_000721105_03785; GCA_000721105_04175; GCA_000721105_04215; GCA_000721105_04264; GCA_000721105_04265; GCA_000721105_04266; GCA_000721105_04267; GCA_000721105_04269; GCA_000721105_04867; GCA_000721105_05632; GCA_000721105_06149; GCA_000721105_06476; GCA_000721105_06674; GCA_000721105_07568; GCA_000721105_07572; GCA_000721105_07843; GCA_000721105_07916; GCA_000721105_08329; GCA_000721105_08363; GCA_000721105_08711; GCA_000721105_08724; GCA_000721105_08798
Mixed, incl. Protein serine kinase activity, and Forkhead associated domain: GCA_000721105_00197; GCA_000721105_00313; GCA_000721105_01122; GCA_000721105_01123; GCA_000721105_01206; GCA_000721105_01992; GCA_000721105_02033; GCA_000721105_02034; GCA_000721105_02035; GCA_000721105_02038; GCA_000721105_02050; GCA_000721105_02051; GCA_000721105_02072; GCA_000721105_02073; GCA_000721105_02074; GCA_000721105_02075; GCA_000721105_02076; GCA_000721105_02077; GCA_000721105_02079; GCA_000721105_02434; GCA_000721105_02447; GCA_000721105_02448; GCA_000721105_02449; GCA_000721105_03463; GCA_000721105_03495; GCA_000721105_03785; GCA_000721105_04175; GCA_000721105_04215; GCA_000721105_04264; GCA_000721105_04265; GCA_000721105_04266; GCA_000721105_04267; GCA_000721105_04269; GCA_000721105_04867; GCA_000721105_05632; GCA_000721105_06149; GCA_000721105_06476; GCA_000721105_06674; GCA_000721105_07568; GCA_000721105_07572; GCA_000721105_07843; GCA_000721105_07916; GCA_000721105_08329; GCA_000721105_08363; GCA_000721105_08711; GCA_000721105_08724; GCA_000721105_08798
Protein serine kinase activity, and Forkhead associated domain: GCA_000721105_00197; GCA_000721105_00313; GCA_000721105_01122; GCA_000721105_01123; GCA_000721105_01206; GCA_000721105_01992; GCA_000721105_02033; GCA_000721105_02034; GCA_000721105_02035; GCA_000721105_02038; GCA_000721105_02434; GCA_000721105_02447; GCA_000721105_02448; GCA_000721105_02449; GCA_000721105_03463; GCA_000721105_03495; GCA_000721105_03785; GCA_000721105_04175; GCA_000721105_04264; GCA_000721105_04265; GCA_000721105_04266; GCA_000721105_04267; GCA_000721105_04269; GCA_000721105_04867; GCA_000721105_05632; GCA_000721105_06149; GCA_000721105_06476; GCA_000721105_06674; GCA_000721105_07568; GCA_000721105_07572; GCA_000721105_07843; GCA_000721105_07916; GCA_000721105_08329; GCA_000721105_08363; GCA_000721105_08711; GCA_000721105_08724; GCA_000721105_08798
Protein serine kinase activity, and Forkhead associated domain: GCA_000721105_00313; GCA_000721105_01206; GCA_000721105_01992; GCA_000721105_02033; GCA_000721105_02034; GCA_000721105_02035; GCA_000721105_02038; GCA_000721105_02434; GCA_000721105_02447; GCA_000721105_02448; GCA_000721105_02449; GCA_000721105_03463; GCA_000721105_03785; GCA_000721105_04175; GCA_000721105_04264; GCA_000721105_04265; GCA_000721105_04266; GCA_000721105_04267; GCA_000721105_04269; GCA_000721105_05632; GCA_000721105_06149; GCA_000721105_06476; GCA_000721105_07568; GCA_000721105_07572; GCA_000721105_07843; GCA_000721105_07916; GCA_000721105_08329; GCA_000721105_08363; GCA_000721105_08711; GCA_000721105_08724
Protein serine kinase activity, and Forkhead associated domain: GCA_000721105_00313; GCA_000721105_01992; GCA_000721105_02033; GCA_000721105_02034; GCA_000721105_02035; GCA_000721105_02038; GCA_000721105_02434; GCA_000721105_03463; GCA_000721105_03785; GCA_000721105_04175; GCA_000721105_04264; GCA_000721105_04265; GCA_000721105_04266; GCA_000721105_04267; GCA_000721105_04269; GCA_000721105_05632; GCA_000721105_06476; GCA_000721105_07568; GCA_000721105_07572; GCA_000721105_07843; GCA_000721105_07916; GCA_000721105_08329; GCA_000721105_08363; GCA_000721105_08711; GCA_000721105_08724
Protein serine kinase activity, and Forkhead associated domain: GCA_000721105_00313; GCA_000721105_01992; GCA_000721105_02033; GCA_000721105_02034; GCA_000721105_02035; GCA_000721105_02038; GCA_000721105_03463; GCA_000721105_03785; GCA_000721105_04175; GCA_000721105_04264; GCA_000721105_04265; GCA_000721105_04266; GCA_000721105_04267; GCA_000721105_04269; GCA_000721105_07572; GCA_000721105_08711; GCA_000721105_08724
Mixed, incl. PASTA, and Forkhead associated domain: GCA_000721105_00313; GCA_000721105_01992; GCA_000721105_02033; GCA_000721105_02034; GCA_000721105_02035; GCA_000721105_02038; GCA_000721105_03463; GCA_000721105_04175; GCA_000721105_08711; GCA_000721105_08724
PASTA, and Forkhead associated domain: GCA_000721105_02033; GCA_000721105_02034; GCA_000721105_02035; GCA_000721105_02038; GCA_000721105_04175
Mixed, incl. Forkhead associated domain, and Fumarate metabolic process: GCA_000721105_02434; GCA_000721105_05632; GCA_000721105_07568; GCA_000721105_07843; GCA_000721105_07916; GCA_000721105_08363
Peptidyl-prolyl cis-trans isomerase activity, and Membrane assembly: GCA_000721105_00197; GCA_000721105_03495; GCA_000721105_04867; GCA_000721105_06674; GCA_000721105_08798
Mixed, incl. Protein-disulfide reductase (NAD(P)) activity, and Thioredoxin: GCA_000721105_02072; GCA_000721105_02073; GCA_000721105_02074; GCA_000721105_02075; GCA_000721105_02076
